Pathway: Cationic antimicrobial peptide (CAMP) resistance - Acinetobacter gyllenbergii
KEGG pathway agyl01503
Organism: Acinetobacter gyllenbergii (Prokaryotes > Bacteria > other Gammaproteobacteria > Acinetobacter)
Derived from the reference map by orthology, which does not show that the pathway is active here.
Class: Human Diseases > Drug resistance: antimicrobial

Interactions and regulation (reference wiring, genes placed by orthology):
- Key: -> activation, -| inhibition, => induced expression, =| repressed expression, --- binding, -+- dissociation, ..> indirect effect, -/- lost interaction, ... state change.
- FPL18_01965 [acrA]/FPL18_11235 [acrA]/FPL18_14490 [acrA] --- adeE group (adeE, adeJ, FPL18_11625 [acrB], FPL18_14485 [acrB])
- the complex of FPL18_01965 [acrA]/FPL18_11235 [acrA]/FPL18_14490 [acrA] + adeE group --- FPL18_00930 [tolC]
- lpxA -> KDO2-lipid A

Genes:
- FPL18_11090: phosphoethanolamine--lipid A transferase [K03760; EC 2.7.8.43]
- FPL18_13605: phosphoethanolamine--lipid A transferase [K03760; EC 2.7.8.43]
- FPL18_00585: Do family serine endopeptidase [K04771; EC 3.4.21.107]
- FPL18_06690: thiol:disulfide interchange protein DsbA/DsbL [K03673; EC 1.8.4.15]
- FPL18_13610: thiol:disulfide interchange protein DsbA/DsbL [K03673; EC 1.8.4.15]
- FPL18_06820: peptidyl-prolyl cis-trans isomerase [K03767; EC 5.2.1.8]
- FPL18_01965: efflux RND transporter periplasmic adaptor subunit [K03585]
- FPL18_11235: efflux RND transporter periplasmic adaptor subunit [K03585]
- FPL18_14490: efflux RND transporter periplasmic adaptor subunit [K03585]
- adeE (FPL18_01960): multidrug efflux RND transporter permease subunit AdeE [K18138]
- adeJ (FPL18_11230): multidrug efflux RND transporter permease subunit AdeJ [K18138]
- FPL18_11625: efflux RND transporter permease subunit [K18138]
- FPL18_14485: efflux RND transporter permease subunit [K18138]
- FPL18_00930: TolC family protein [K12340]
- lpxA (FPL18_15665): acyl-ACP--UDP-N-acetylglucosamine O-acyltransferase [K00677; EC 2.3.1.129]
